Organism: Limnovirga soli. Proteins placed by automatic annotation (unreviewed entries).

Sub-pathway: AMP from ADP
Step 1 of 1: adenylate kinase (EC 2.7.4.3). Genes: adk (GD597_19940, A0A8J8FKU7)
  AMP + ATP = 2 ADP [RHEA:12973]

Pathway: AMP biosynthesis via salvage pathway (purine metabolism) in Limnovirga soli.
